steviol biosynthesis

Organism: Solanum lycopersicum
Source: TomatoCyc table of 20230103 (computationally predicted pathway/genome database)

Steps:
1. H+ + ent-kaurene + dioxygen + NADPH => H2O + NADP+ + ent-kaurenol (EC 1.14.13.78; 1.14.13.78-RXN)
   enzyme: ent-kaurene monooxygenase, encoded by Solyc04g083160.2
2. ent-kaurenol + NADPH + H+ + dioxygen => ent-kaurenal + NADP+ + 2 H2O (EC 1.14.13.78; RXN-5242)
   enzyme: ent-kaurene monooxygenase, encoded by Solyc04g083160.2
3. ent-kaurenal + NADPH + dioxygen => ent-kaur-16-en-19-oate + NADP+ + H2O (EC 1.14.13.78; RXN-7580)
   enzyme: ent-kaurene monooxygenase, encoded by Solyc04g083160.2
4. ent-kaur-16-en-19-oate + a reduced [NADPH-hemoprotein reductase] + dioxygen => steviol + an oxidized [NADPH-hemoprotein reductase] + H2O (EC 1.14.14.M48; RXN-13510)
   no enzyme is linked to this step in the database

Genes (1): Solyc04g083160

Identifier: PWY-7070
Pathway class: Diterpenoid Biosynthesis
Linked pathways: steviol -> steviol glucoside biosynthesis (rebaudioside A biosynthesis); ent-kaur-16-en-19-oate -> gibberellin A12 biosynthesis
Expected taxonomic range: Spermatophyta
Expected taxonomic range: Spermatophyta
References: PMID 19000919, 19131254, 18329674, 8806729, 14561506, 17397883

Summary (from the reference record of this pathway):
The diterpenoid steviol is the aglycone precursor of the sweet principles in Stevia rebaudiana representing the entry compound to the steviol glucoside biosynthesis. Steviol has been reported to show promise as cancer preventive agent in various in vitro anticancer tests [PMID 19131254], offer therapeuthic benefits through anti-inflammatory and immunomodulatory actions [PMID 19000919] and is involved in the regulation of plant growth processes [PMID 18329674] but is generally considered less efficient than the corresponding glucosides (see steviol glucoside biosynthesis (rebaudioside A biosynthesis)). The steviol biosynthesis shares at least four steps with the biosynthesis of the diterpenoid plant hormone gibberellin A12 (see GA12 biosynthesis). Therefore, the C-13 hydroxylation of ent-kaur-16-en-19-oate is not only the first committed step towards the formation of the various steviol glucosides by a number of glucosyltransferases but also an important divergence point away from the gibberellin biosynthesis. There has been some controversy with regard to the characterization of the ent-kaurenoic acid 13-hydroxylase. The enzyme was reported to have been purified to homogeneity from the stroma of Stevia rebaudiana and shown to catalyze the formation of steviol from ent-kaurenoic acid [PMID 8806729]. However, other authors, e.g. [PMID 14561506] [PMID 17397883] have argued that the nature of the reported enzyme is inconsistent with other oxidases in the pathway with regard to cell localization and that the reported N-terminal sequence used in other laboratories failed in cloning the gene or gene fragments. Instead a patent was filed from the above mentioned authors (Brandle, J., Richman, A.) that reported various genes with kaurenoic acid 13-hydroxylase activity. More research is needed to clarify the question whether or not one and/or the other of the reported genes and enzymes represent the kaurenoic acid 13-hydroxylase in question.
